A KEGG organism pathway
Organism: Thiobacillus sedimenti (Prokaryotes > Bacteria > Betaproteobacteria > Thiobacillus)
The steps and any description are KEGG's general ones. This genome's genes are matched to them by orthology.
Only part of this genome's gene assignments is listed here.

Reactions:
- L-Tyrosine <=> 3-(4-Hydroxyphenyl)pyruvate. L-Tyrosine + 2-Oxoglutarate <=> 3-(4-Hydroxyphenyl)pyruvate + L-Glutamate (R00734, EC 2.6.1.9). Catalysed by histidinol-phosphate aminotransferase: hisC (VA613_04825), hisC (VA613_08660).
- Succinate semialdehyde => Succinate. Succinate semialdehyde + NAD+ + H2O <=> Succinate + NADH + H+ (R00713, EC 1.2.1.16). Catalysed by succinate-semialdehyde dehydrogenase / glutarate-semialdehyde dehydrogenase: VA613_00370.
- Succinate semialdehyde => Succinate. Succinate semialdehyde + NADP+ + H2O <=> Succinate + NADPH + H+ (R00714, EC 1.2.1.16, 1.2.1.79). Catalysed by succinate-semialdehyde dehydrogenase / glutarate-semialdehyde dehydrogenase: VA613_00370.

The pathway described above: Tyrosine metabolism - Thiobacillus sedimenti
KEGG pathway tsw00350
Class: Metabolism > Amino acid metabolism
